Protein modification > cysteine disulfide formation > endoplasmic reticulum > thiol-disulfide oxidoreductase (ERO)
Olea europaea, MapMan bin assignment (PLAZA 5.0)

Identifier: 18.12.1.1
Parent bin: Protein modification > cysteine disulfide formation > endoplasmic reticulum

Genes assigned to this bin (1):
- Oeu031301.1
